One subsystem of AGORA2 Campylobacter rectus RM3267, a genome-scale metabolic model of Campylobacter rectus RM3267, version 2.01: 111 reactions and 11 genes.

- H+ + NADH + trans-Dec-2-enoyl-[acyl-carrier protein] -> Decanoyl-ACP (n-C10:0ACP) + NAD+ in the cytosol. enoyl-[acyl-carrier-protein] reductase (NADH) (n-C10:0) (EC 1.3.1.9), encoded by g.2258.peg.2937.
- Decanoyl-ACP (n-C10:0ACP) + H+ + Malonyl-[acyl-carrier protein] -> 3-Oxododecanoyl-[acyl-carrier protein] + acyl carrier protein + CO2 in the cytosol. 3-oxoacyl-[acyl-carrier-protein] synthase (n-C12:0) (EC 2.3.1.41), encoded by g.2258.peg.2125 and (g.2258.peg.2089 or g.2258.peg.2490).
- 3-Oxododecanoyl-[acyl-carrier protein] + H+ + NADPH <-> (R)-3-Hydroxydodecanoyl-[acyl-carrier protein] + NADP+ in the cytosol. 3-oxoacyl-[acyl-carrier-protein] reductase (n-C12:0) (EC 1.1.1.100), encoded by g.2258.peg.2316 or g.2258.peg.759.
- acyl carrier protein + CO2 + H2O + Myristoyl-ACP (n-C14:0ACP) + 2 NADP+ -> Dodecanoyl-ACP (n-C12:0ACP) + 3 H+ + Malonyl-[acyl-carrier protein] + 2 NADPH in the cytosol. Fatty-acyl-ACP synthase (n-C14:0ACP), reversed, no gene assigned.
- Dodecanoyl-ACP (n-C12:0ACP) + H+ + Malonyl-[acyl-carrier protein] -> 3-Oxotetradecanoyl-[acyl-carrier protein] + acyl carrier protein + CO2 in the cytosol. 3-oxoacyl-[acyl-carrier-protein] synthase (n-C14:0) (EC 2.3.1.41), encoded by g.2258.peg.2125 and (g.2258.peg.2089 or g.2258.peg.2490).
- 3-Oxotetradecanoyl-[acyl-carrier protein] + H+ + NADPH <-> (R)-3-Hydroxytetradecanoyl-[acyl-carrier protein] + NADP+ in the cytosol. 3-oxoacyl-[acyl-carrier-protein] reductase (n-C14:0) (EC 1.1.1.100), encoded by g.2258.peg.2316 or g.2258.peg.759.
- H+ + Malonyl-[acyl-carrier protein] + Octanoyl-ACP (n-C8:0ACP) -> 3-Oxodecanoyl-[acyl-carrier protein] + acyl carrier protein + CO2 in the cytosol. 3-oxoacyl-[acyl-carrier-protein] synthase (n-C10:0) (EC 2.3.1.41), encoded by (g.2258.peg.2490 or g.2258.peg.2089) and g.2258.peg.2125.
- 3-Oxodecanoyl-[acyl-carrier protein] + H+ + NADPH <-> (R)-3-Hydroxydecanoyl-[acyl-carrier protein] + NADP+ in the cytosol. 3-oxoacyl-[acyl-carrier-protein] reductase (n-C10:0) (EC 1.1.1.100), encoded by g.2258.peg.759 or g.2258.peg.2316.
- 10-methyl-undecanoyl-ACP + H+ + Malonyl-[acyl-carrier protein] -> 12-methyl-3-oxo-tridecanoyl-ACP + acyl carrier protein + CO2 in the cytosol. 10-methyl-undecanoyl-ACPmalonyl-[acyl-carrier-protein] C-acyltransferase (decarboxylating) (EC 2.3.1.41), encoded by g.2258.peg.2125 and (g.2258.peg.2490 or g.2258.peg.2089).
- 12-methyl-3-oxo-tridecanoyl-ACP + H+ + NADPH <-> 12-methyl-3-hydroxy-tridecanoyl-ACP + NADP+ in the cytosol. 12-methyl-3-oxo-tridecanoyl-ACPNADP+ oxidoreductase (EC 1.1.1.100), encoded by g.2258.peg.759 or g.2258.peg.2316.
- 10-methyl-dodecanoyl-ACP + H+ + Malonyl-[acyl-carrier protein] -> 12-methyl-3-oxo-tetra-decanoyl-ACP + acyl carrier protein + CO2 in the cytosol. 10-methyl-dodecanoyl-ACPmalonyl-[acyl-carrier-protein] C-acyltransferase (decarboxylating) (EC 2.3.1.41), encoded by g.2258.peg.2125 and (g.2258.peg.2089 or g.2258.peg.2490).
- 12-methyl-3-oxo-tetra-decanoyl-ACP + H+ + NADPH <-> 12-methyl-3-hydroxy-tetra-decanoyl-ACP + NADP+ in the cytosol. 12-methyl-3-oxo-tetra-decanoyl-ACPNADP+ oxidoreductase (EC 1.1.1.100), encoded by g.2258.peg.2316 or g.2258.peg.759.
- 12-methyl-3-hydroxy-tetra-decanoyl-ACP -> 12-methyl-trans-tetra-dec-2-enoyl-ACP + H2O in the cytosol. 12-methyl-3-hydroxy-tetra-decanoyl-ACP hydro-lyase (EC 4.2.1.59), no gene assigned.
- 12-methyl-trans-tetra-dec-2-enoyl-ACP + H+ + NADH -> 12-methyl-tetra-decanoyl-ACP + NAD+ in the cytosol. 12-methyl-trans-tetra-dec-2-enoyl-ACPNAD+ oxidoreductase (A-specific) (EC 1.3.1.9), encoded by g.2258.peg.2937.
- 12-methyl-tetra-decanoyl-ACP + H+ + Malonyl-[acyl-carrier protein] -> 14-methyl-3-oxo-hexa-decanoyl-ACP + acyl carrier protein + CO2 in the cytosol. 12-methyl-tetra-decanoyl-ACPmalonyl-[acyl-carrier-protein] C-acyltransferase (decarboxylating) (EC 2.3.1.41), encoded by (g.2258.peg.2490 or g.2258.peg.2089) and g.2258.peg.2125.
- 14-methyl-3-oxo-hexa-decanoyl-ACP + H+ + NADPH <-> 14-methyl-3-hydroxy-hexa-decanoyl-ACP + NADP+ in the cytosol. 14-methyl-3-oxo-hexa-decanoyl-ACPNADP+ oxidoreductase (EC 1.1.1.100), encoded by g.2258.peg.759 or g.2258.peg.2316.
- 14-methyl-3-hydroxy-hexa-decanoyl-ACP -> 14-methyl-trans-hexa-dec-2-enoyl-ACP + H2O in the cytosol. 14-methyl-3-hydroxy-hexa-decanoyl-ACP hydro-lyase (EC 4.2.1.59), no gene assigned.
- 14-methyl-trans-hexa-dec-2-enoyl-ACP + H+ + NADH -> 14-methyl-hexa-decanoyl-ACP + NAD+ in the cytosol. 14-methyl-trans-hexa-dec-2-enoyl-ACPNAD+ oxidoreductase (A-specific) (EC 1.3.1.9), encoded by g.2258.peg.2937.
- 11-methyl-dodecanoyl-ACP + H+ + Malonyl-[acyl-carrier protein] -> 13-methyl-3-oxo-tetra-decanoyl-ACP + acyl carrier protein + CO2 in the cytosol. 11-methyl-dodecanoyl-ACPmalonyl-[acyl-carrier-protein] C-acyltransferase (decarboxylating) (EC 2.3.1.41), encoded by (g.2258.peg.2490 or g.2258.peg.2089) and g.2258.peg.2125.
- 13-methyl-3-oxo-tetra-decanoyl-ACP + H+ + NADPH <-> 13-methyl-3-hydroxy-tetra-decanoyl-ACP + NADP+ in the cytosol. 13-methyl-3-oxo-tetra-decanoyl-ACPNADP+ oxidoreductase (EC 1.1.1.100), encoded by g.2258.peg.2316 or g.2258.peg.759.
- 13-methyl-3-hydroxy-tetra-decanoyl-ACP -> 13-methyl-trans-tetra-dec-2-enoyl-ACP + H2O in the cytosol. 13-methyl-3-hydroxy-tetra-decanoyl-ACP hydro-lyase (EC 4.2.1.59), no gene assigned.
- 13-methyl-trans-tetra-dec-2-enoyl-ACP + H+ + NADH -> 13-methyl-tetra-decanoyl-ACP + NAD+ in the cytosol. 13-methyl-trans-tetra-dec-2-enoyl-ACPNAD+ oxidoreductase (A-specific) (EC 1.3.1.9), encoded by g.2258.peg.2937.
- 13-methyl-tetra-decanoyl-ACP + H+ + Malonyl-[acyl-carrier protein] -> 15-methyl-3-oxo-hexa-decanoyl-ACP + acyl carrier protein + CO2 in the cytosol. 13-methyl-tetra-decanoyl-ACPmalonyl-[acyl-carrier-protein] C-acyltransferase (decarboxylating) (EC 2.3.1.41), encoded by (g.2258.peg.2089 or g.2258.peg.2490) and g.2258.peg.2125.
- 15-methyl-3-oxo-hexa-decanoyl-ACP + H+ + NADPH <-> 15-methyl-3-hydroxy-hexa-decanoyl-ACP + NADP+ in the cytosol. 15-methyl-3-oxo-hexa-decanoyl-ACPNADP+ oxidoreductase (EC 1.1.1.100), encoded by g.2258.peg.759 or g.2258.peg.2316.
- 15-methyl-3-hydroxy-hexa-decanoyl-ACP -> 15-methyl-trans-hexa-dec-2-enoyl-ACP + H2O in the cytosol. 15-methyl-3-hydroxy-hexa-decanoyl-ACP hydro-lyase (EC 4.2.1.59), no gene assigned.
- 15-methyl-trans-hexa-dec-2-enoyl-ACP + H+ + NADH -> 15-methyl-hexa-decanoyl-ACP + NAD+ in the cytosol. 15-methyl-trans-hexa-dec-2-enoyl-ACPNAD+ oxidoreductase (A-specific) (EC 1.3.1.9), encoded by g.2258.peg.2937.
- 12-methyl-tridecanoyl-ACP + H+ + Malonyl-[acyl-carrier protein] -> 14-methyl-3-oxo-pentadecanoyl-ACP + acyl carrier protein + CO2 in the cytosol. 12-methyl-tridecanoyl-ACPmalonyl-[acyl-carrier-protein] C-acyltransferase (decarboxylating) (EC 2.3.1.41), encoded by (g.2258.peg.2490 or g.2258.peg.2089) and g.2258.peg.2125.
- 14-methyl-3-oxo-pentadecanoyl-ACP + H+ + NADPH <-> 14-methyl-3-hydroxy-pentadecanoyl-ACP + NADP+ in the cytosol. 14-methyl-3-oxo-pentadecanoyl-ACPNADP+ oxidoreductase (EC 1.1.1.100), encoded by g.2258.peg.2316 or g.2258.peg.759.
- H+ + Malonyl-[acyl-carrier protein] + Myristoyl-ACP (n-C14:0ACP) -> 3-Oxohexadecanoyl-[acyl-carrier protein] + acyl carrier protein + CO2 in the cytosol. 3-oxoacyl-[acyl-carrier-protein] synthase (n-C16:0) (EC 2.3.1.41), encoded by (g.2258.peg.2490 or g.2258.peg.2089) and g.2258.peg.2125.
- 3-Oxohexadecanoyl-[acyl-carrier protein] + H+ + NADPH <-> R-3-hydroxypalmitoyl-[acyl-carrier protein] + NADP+ in the cytosol. 3-oxoacyl-[acyl-carrier-protein] reductase (n-C16:0) (EC 1.1.1.100), encoded by g.2258.peg.759 or g.2258.peg.2316.
- H+ + Malonyl-[acyl-carrier protein] + Palmitoyl-ACP (n-C16:0ACP) -> 3-Oxooctadecanoyl-[acyl-carrier protein] + acyl carrier protein + CO2 in the cytosol. 3-oxoacyl-[acyl-carrier-protein] synthase (n-C18:0) (EC 2.3.1.41), encoded by g.2258.peg.2125 and (g.2258.peg.2490 or g.2258.peg.2089).
- 3-Oxooctadecanoyl-[acyl-carrier protein] + H+ + NADPH <-> (R)-3-Hydroxyoctadecanoyl-[acyl-carrier protein] + NADP+ in the cytosol. 3-oxoacyl-[acyl-carrier-protein] reductase (n-C18:0) (EC 1.1.1.100), encoded by g.2258.peg.2316 or g.2258.peg.759.
- 2-methylpropionyl-ACP,isobutyryl-ACP + H+ + Malonyl-[acyl-carrier protein] -> 4-methyl-3-oxo-pentanoyl-ACP + acyl carrier protein + CO2 in the cytosol. 2-methylpropionyl-ACPmalonyl-[acyl-carrier-protein] C-acyltransferase (decarboxylating) (EC 2.3.1.41), encoded by (g.2258.peg.2490 or g.2258.peg.2089) and g.2258.peg.2125.
- 4-methyl-3-oxo-pentanoyl-ACP + H+ + NADPH <-> 4-methyl-3-hydroxy-pentanoyl-ACP + NADP+ in the cytosol. 4-methyl-3-oxo-pentanoyl-ACPNADP+ oxidoreductase (EC 1.1.1.100), encoded by g.2258.peg.759 or g.2258.peg.2316.
- 3-methylbutanoyl-ACP,isovaleryl-ACP + H+ + Malonyl-[acyl-carrier protein] -> 5-methyl-3-oxo-hexanoyl-ACP + acyl carrier protein + CO2 in the cytosol. 3-methylbutanoyl-ACPmalonyl-[acyl-carrier-protein] C-acyltransferase (decarboxylating) (EC 2.3.1.41), encoded by g.2258.peg.2125 and (g.2258.peg.2490 or g.2258.peg.2089).
- 5-methyl-3-oxo-hexanoyl-ACP + H+ + NADPH <-> 5-methyl-3-hydroxy-hexanoyl-ACP + NADP+ in the cytosol. 5-methyl-3-oxo-hexanoyl-ACPNADP+ oxidoreductase (EC 1.1.1.100), encoded by g.2258.peg.759 or g.2258.peg.2316.
- 5-methyl-3-hydroxy-hexanoyl-ACP -> 5-methyl-trans-hex-2-enoyl-ACP + H2O in the cytosol. 5-methyl-3-hydroxy-hexanoyl-ACP hydro-lyase (EC 4.2.1.59), no gene assigned.
- 5-methyl-trans-hex-2-enoyl-ACP + H+ + NADH -> 5-methyl-hexanoyl-ACP + NAD+ in the cytosol. 5-methyl-trans-hex-2-enoyl-ACPNAD+ oxidoreductase (A-specific) (EC 1.3.1.9), encoded by g.2258.peg.2937.
- 5-methyl-hexanoyl-ACP + H+ + Malonyl-[acyl-carrier protein] -> 7-methyl-3-oxo-octanoyl-ACP + acyl carrier protein + CO2 in the cytosol. 5-methyl-hexanoyl-ACPmalonyl-[acyl-carrier-protein] C-acyltransferase (decarboxylating) (EC 2.3.1.41), encoded by (g.2258.peg.2089 or g.2258.peg.2490) and g.2258.peg.2125.
- 7-methyl-3-oxo-octanoyl-ACP + H+ + NADPH <-> 7-methyl-3-hydroxy-octanoyl-ACP + NADP+ in the cytosol. 7-methyl-3-oxo-octanoyl-ACPNADP+ oxidoreductase (EC 1.1.1.100), encoded by g.2258.peg.2316 or g.2258.peg.759.
- 7-methyl-3-hydroxy-octanoyl-ACP -> 7-methyl-trans-oct-2-enoyl-ACP + H2O in the cytosol. 7-methyl-3-hydroxy-octanoyl-ACP hydro-lyase (EC 4.2.1.59), no gene assigned.
- 7-methyl-trans-oct-2-enoyl-ACP + H+ + NADH -> 7-methyl-octanoyl-ACP + NAD+ in the cytosol. 7-methyl-trans-oct-2-enoyl-ACPNAD+ oxidoreductase (A-specific) (EC 1.3.1.9), encoded by g.2258.peg.2937.
- 7-methyl-octanoyl-ACP + H+ + Malonyl-[acyl-carrier protein] -> 9-methyl-3-oxo-decanoyl-ACP + acyl carrier protein + CO2 in the cytosol. 7-methyl-octanoyl-ACPmalonyl-[acyl-carrier-protein] C-acyltransferase (decarboxylating) (EC 2.3.1.41), encoded by g.2258.peg.2125 and (g.2258.peg.2089 or g.2258.peg.2490).
- 9-methyl-3-oxo-decanoyl-ACP + H+ + NADPH <-> 9-methyl-3-hydroxy-decanoyl-ACP + NADP+ in the cytosol. 9-methyl-3-oxo-decanoyl-ACPNADP+ oxidoreductase (EC 1.1.1.100), encoded by g.2258.peg.2316 or g.2258.peg.759.
- 9-methyl-3-hydroxy-decanoyl-ACP -> 9-methyl-trans-dec-2-enoyl-ACP + H2O in the cytosol. 9-methyl-3-hydroxy-decanoyl-ACP hydro-lyase (EC 4.2.1.59), no gene assigned.
- 9-methyl-trans-dec-2-enoyl-ACP + H+ + NADH -> 9-methyl-decanoyl-ACP + NAD+ in the cytosol. 9-methyl-trans-dec-2-enoyl-ACPNAD+ oxidoreductase (A-specific) (EC 1.3.1.9), encoded by g.2258.peg.2937.
- 9-methyl-decanoyl-ACP + H+ + Malonyl-[acyl-carrier protein] -> 11-methyl-3-oxo-dodecanoyl-ACP + acyl carrier protein + CO2 in the cytosol. 9-methyl-decanoyl-ACPmalonyl-[acyl-carrier-protein] C-acyltransferase (decarboxylating) (EC 2.3.1.41), encoded by (g.2258.peg.2089 or g.2258.peg.2490) and g.2258.peg.2125.
- 11-methyl-3-oxo-dodecanoyl-ACP + H+ + NADPH <-> 11-methyl-3-hydroxy-dodecanoyl-ACP + NADP+ in the cytosol. 11-methyl-3-oxo-dodecanoyl-ACPNADP+ oxidoreductase (EC 1.1.1.100), encoded by g.2258.peg.759 or g.2258.peg.2316.
- 11-methyl-3-hydroxy-dodecanoyl-ACP -> 11-methyl-trans-dodec-2-enoyl-ACP + H2O in the cytosol. 11-methyl-3-hydroxy-dodecanoyl-ACP hydro-lyase (EC 4.2.1.59), no gene assigned.
- 11-methyl-trans-dodec-2-enoyl-ACP + H+ + NADH -> 11-methyl-dodecanoyl-ACP + NAD+ in the cytosol. 11-methyl-trans-dodec-2-enoyl-ACPNAD+ oxidoreductase (A-specific) (EC 1.3.1.9), encoded by g.2258.peg.2937.
- 2-methylbutanoyl-ACP,2-methylbutyryl-ACP + H+ + Malonyl-[acyl-carrier protein] -> 4-methyl-3-oxo-hexanoyl-ACP + acyl carrier protein + CO2 in the cytosol. 4-methyl-3-oxo-hexanoyl-ACPmalonyl-[acyl-carrier-protein] C-acyltransferase (decarboxylating) (EC 2.3.1.41), encoded by g.2258.peg.2125 and (g.2258.peg.2490 or g.2258.peg.2089).
- 4-methyl-3-oxo-hexanoyl-ACP + H+ + NADPH <-> 4-methyl-3-hydroxy-hexanoyl-ACP + NADP+ in the cytosol. 4-methyl-3-oxo-hexanoyl-ACPNADP+ oxidoreductase (EC 1.1.1.100), encoded by g.2258.peg.759 or g.2258.peg.2316.
- 4-methyl-3-hydroxy-hexanoyl-ACP -> 4-methyl-trans-hex-2-enoyl-ACP + H2O in the cytosol. 4-methyl-3-hydroxy-hexanoyl-ACP hydro-lyase (EC 4.2.1.59), no gene assigned.
- 4-methyl-trans-hex-2-enoyl-ACP + H+ + NADH -> 4-methyl-hexanoyl-ACP + NAD+ in the cytosol. 4-methyl-trans-hex-2-enoyl-ACPNAD+ oxidoreductase (A-specific) (EC 1.3.1.9), encoded by g.2258.peg.2937.
- 4-methyl-hexanoyl-ACP + H+ + Malonyl-[acyl-carrier protein] -> 6-methyl-3-oxo-octanoyl-ACP + acyl carrier protein + CO2 in the cytosol. 4-methyl-hexanoyl-ACPmalonyl-[acyl-carrier-protein] C-acyltransferase (decarboxylating) (EC 2.3.1.41), encoded by g.2258.peg.2125 and (g.2258.peg.2089 or g.2258.peg.2490).
- 6-methyl-3-oxo-octanoyl-ACP + H+ + NADPH <-> 6-methyl-3-hydroxy-octanoyl-ACP + NADP+ in the cytosol. 6-methyl-3-oxo-octanoyl-ACPNADP+ oxidoreductase (EC 1.1.1.100), encoded by g.2258.peg.759 or g.2258.peg.2316.
- 6-methyl-3-hydroxy-octanoyl-ACP -> 6-methyl-trans-oct-2-enoyl-ACP + H2O in the cytosol. 6-methyl-3-hydroxy-octanoyl-ACP hydro-lyase (EC 4.2.1.59), no gene assigned.
- 6-methyl-trans-oct-2-enoyl-ACP + H+ + NADH -> 6-methyl-octanoyl-ACP + NAD+ in the cytosol. 6-methyl-trans-oct-2-enoyl-ACPNAD+ oxidoreductase (A-specific) (EC 1.3.1.9), encoded by g.2258.peg.2937.
- 6-methyl-octanoyl-ACP + H+ + Malonyl-[acyl-carrier protein] -> 8-methyl-3-oxo-decanoyl-ACP + acyl carrier protein + CO2 in the cytosol. 6-methyl-octanoyl-ACPmalonyl-[acyl-carrier-protein] C-acyltransferase (decarboxylating) (EC 2.3.1.41), encoded by g.2258.peg.2125 and (g.2258.peg.2089 or g.2258.peg.2490).
- 8-methyl-3-oxo-decanoyl-ACP + H+ + NADPH <-> 8-methyl-3-hydroxy-decanoyl-ACP + NADP+ in the cytosol. 8-methyl-3-oxo-decanoyl-ACPNADP+ oxidoreductase (EC 1.1.1.100), encoded by g.2258.peg.2316 or g.2258.peg.759.
- 8-methyl-3-hydroxy-decanoyl-ACP -> 8-methyl-trans-dec-2-enoyl-ACP + H2O in the cytosol. 8-methyl-3-hydroxy-decanoyl-ACP hydro-lyase (EC 4.2.1.59), no gene assigned.
- 8-methyl-trans-dec-2-enoyl-ACP + H+ + NADH -> 8-methyl-decanoyl-ACP + NAD+ in the cytosol. 8-methyl-trans-dec-2-enoyl-ACPNAD+ oxidoreductase (A-specific) (EC 1.3.1.9), encoded by g.2258.peg.2937.
- 8-methyl-decanoyl-ACP + H+ + Malonyl-[acyl-carrier protein] -> 10-methyl-3-oxo-dodecanoyl-ACP + acyl carrier protein + CO2 in the cytosol. 8-methyl-decanoyl-ACPmalonyl-[acyl-carrier-protein] C-acyltransferase (decarboxylating) (EC 2.3.1.41), encoded by g.2258.peg.2125 and (g.2258.peg.2089 or g.2258.peg.2490).
- 10-methyl-3-oxo-dodecanoyl-ACP + H+ + NADPH <-> 10-methyl-3-hydroxy-dodecanoyl-ACP + NADP+ in the cytosol. 10-methyl-3-oxo-dodecanoyl-ACPNADP+ oxidoreductase (EC 1.1.1.100), encoded by g.2258.peg.2316 or g.2258.peg.759.
- 10-methyl-3-hydroxy-dodecanoyl-ACP -> 10-methyl-trans-dodec-2-enoyl-ACP + H2O in the cytosol. 10-methyl-3-hydroxy-dodecanoyl-ACP hydro-lyase (EC 4.2.1.59), no gene assigned.
- 10-methyl-trans-dodec-2-enoyl-ACP + H+ + NADH -> 10-methyl-dodecanoyl-ACP + NAD+ in the cytosol. 10-methyl-trans-dodec-2-enoyl-ACPNAD+ oxidoreductase (A-specific) (EC 1.3.1.9), encoded by g.2258.peg.2937.
- 4-methyl-pentanoyl-ACP + H+ + Malonyl-[acyl-carrier protein] -> 6-methyl-3-oxo-heptanoyl-ACP + acyl carrier protein + CO2 in the cytosol. 4-methyl-pentanoyl-ACPmalonyl-[acyl-carrier-protein] C-acyltransferase (decarboxylating) (EC 2.3.1.41), encoded by g.2258.peg.2125 and (g.2258.peg.2089 or g.2258.peg.2490).
- 6-methyl-3-oxo-heptanoyl-ACP + H+ + NADPH <-> 6-methyl-3-hydroxy-heptanoyl-ACP + NADP+ in the cytosol. 6-methyl-3-oxo-heptanoyl-ACPNADP+ oxidoreductase (EC 1.1.1.100), encoded by g.2258.peg.759 or g.2258.peg.2316.
- Butyryl-ACP (n-C4:0ACP) + H+ + Malonyl-[acyl-carrier protein] -> 3-Oxohexanoyl-[acyl-carrier protein] + acyl carrier protein + CO2 in the cytosol. 3-oxoacyl-[acyl-carrier-protein] synthase (n-C6:0) (EC 2.3.1.41), encoded by (g.2258.peg.2089 or g.2258.peg.2490) and g.2258.peg.2125.
- 3-Oxohexanoyl-[acyl-carrier protein] + H+ + NADPH <-> (R)-3-Hydroxyhexanoyl-[acyl-carrier protein] + NADP+ in the cytosol. 3-oxoacyl-[acyl-carrier-protein] reductase (n-C6:0) (EC 1.1.1.100), encoded by g.2258.peg.2316 or g.2258.peg.759.
- 6-methyl-heptanoyl-ACP + H+ + Malonyl-[acyl-carrier protein] -> 8-methyl-3-oxo-nonanoyl-ACP + acyl carrier protein + CO2 in the cytosol. 6-methyl-heptanoyl-ACPmalonyl-[acyl-carrier-protein] C-acyltransferase (decarboxylating) (EC 2.3.1.41), encoded by g.2258.peg.2125 and (g.2258.peg.2089 or g.2258.peg.2490).
- 8-methyl-3-oxo-nonanoyl-ACP + H+ + NADPH <-> 8-methyl-3-hydroxy-nonanoyl-ACP + NADP+ in the cytosol. 8-methyl-3-oxo-nonanoyl-ACPNADP+ oxidoreductase (EC 1.1.1.100), encoded by g.2258.peg.759 or g.2258.peg.2316.
- H+ + Hexanoyl-ACP (n-C6:0ACP) + Malonyl-[acyl-carrier protein] -> 3-Oxooctanoyl-[acyl-carrier protein] + acyl carrier protein + CO2 in the cytosol. 3-oxoacyl-[acyl-carrier-protein] synthase (n-C8:0) (EC 2.3.1.41), encoded by (g.2258.peg.2089 or g.2258.peg.2490) and g.2258.peg.2125.
- 3-Oxooctanoyl-[acyl-carrier protein] + H+ + NADPH <-> (R)-3-Hydroxyoctanoyl-[acyl-carrier protein] + NADP+ in the cytosol. 3-oxoacyl-[acyl-carrier-protein] reductase (n-C8:0) (EC 1.1.1.100), encoded by g.2258.peg.759 or g.2258.peg.2316.
- 8-methyl-nonanoyl-ACP + H+ + Malonyl-[acyl-carrier protein] -> 10-methyl-3-oxo-undecanoyl-ACP + acyl carrier protein + CO2 in the cytosol. 8-methyl-nonanoyl-ACPmalonyl-[acyl-carrier-protein] C-acyltransferase (decarboxylating) (EC 2.3.1.41), encoded by (g.2258.peg.2089 or g.2258.peg.2490) and g.2258.peg.2125.
- 10-methyl-3-oxo-undecanoyl-ACP + H+ + NADPH <-> 10-methyl-3-hydroxy-undecanoyl-ACP + NADP+ in the cytosol. 10-methyl-3-oxo-undecanoyl-ACPNADP+ oxidoreductase (EC 1.1.1.100), encoded by g.2258.peg.759 or g.2258.peg.2316.
- Acetyl-ACP + H+ + Malonyl-[acyl-carrier protein] -> acyl carrier protein + Acetoacetyl-ACP + CO2 in the cytosol. beta-ketoacyl-ACP synthase (EC 2.3.1.41), encoded by (g.2258.peg.2490 or g.2258.peg.2089) and g.2258.peg.2125.
- Acetoacetyl-ACP + H+ + NADPH <-> (3R)-3-Hydroxyacyl-[acyl-carrier protein] + NADP+ in the cytosol. 3-oxoacyl-[acyl-carrier-protein] reductase (n-C4:0) (EC 1.1.1.100), encoded by g.2258.peg.759 or g.2258.peg.2316.
- 10-methyl-trans-undec-2-enoyl-ACP + H+ + NADH -> 10-methyl-undecanoyl-ACP + NAD+ in the cytosol. 10-methyl-trans-undec-2-enoyl-ACPNAD+ oxidoreductase (A-specific) (EC 1.3.1.9), encoded by g.2258.peg.2937.
- H+ + NADH + trans-Dodec-2-enoyl-[acyl-carrier protein] -> Dodecanoyl-ACP (n-C12:0ACP) + NAD+ in the cytosol. enoyl-[acyl-carrier-protein] reductase (NADH) (n-C12:0) (EC 1.3.1.9), encoded by g.2258.peg.2937.
- H+ + NADH + trans-3-cis-5-dodecenoyl-[acyl-carrier protein] -> cis-dodec-5-enoyl-[acyl-carrier protein] (n-C12:1) + NAD+ in the cytosol. enoyl-[acyl-carrier-protein] reductase (NADH) (n-C12:1) (EC 1.3.1.9), no gene assigned.
- 12-methyl-trans-tridec-2-enoyl-ACP + H+ + NADH -> 12-methyl-tridecanoyl-ACP + NAD+ in the cytosol. 12-methyl-trans-tridec-2-enoyl-ACPNAD+ oxidoreductase (A-specific) (EC 1.3.1.9), encoded by g.2258.peg.2937.
- H+ + NADH + trans-Tetradec-2-enoyl-[acyl-carrier protein] -> Myristoyl-ACP (n-C14:0ACP) + NAD+ in the cytosol. enoyl-[acyl-carrier-protein] reductase (NADH) (n-C14:0) (EC 1.3.1.9), encoded by g.2258.peg.2937.
- 14-methyl-trans-pentadec-2-enoyl-ACP + H+ + NADH -> 14-methyl-pentadecanoyl-ACP + NAD+ in the cytosol. 14-methyl-trans-pentadec-2-enoyl-ACPNAD+ oxidoreductase (A-specific) (EC 1.3.1.9), encoded by g.2258.peg.2937.
- H+ + NADH + trans-Hexadec-2-enoyl-[acyl-carrier protein] -> NAD+ + Palmitoyl-ACP (n-C16:0ACP) in the cytosol. enoyl-[acyl-carrier-protein] reductase (NADH) (n-C16:0) (EC 1.3.1.9), encoded by g.2258.peg.2937.
- H+ + NADH + trans-octadec-2-enoyl-[acyl-carrier protein] -> NAD+ + Octadecanoyl-ACP (n-C18:0ACP) in the cytosol. enoyl-[acyl-carrier-protein] reductase (NADH) (n-C18:0) (EC 1.3.1.9), encoded by g.2258.peg.2937.
- But-2-enoyl-[acyl-carrier protein] + H+ + NADH -> Butyryl-ACP (n-C4:0ACP) + NAD+ in the cytosol. enoyl-[acyl-carrier-protein] reductase (NADH) (n-C4:0) (EC 1.3.1.9), encoded by g.2258.peg.2937.
- 4-methyl-trans-pent-2-enoyl-ACP + H+ + NADH -> 4-methyl-pentanoyl-ACP + NAD+ in the cytosol. 4-methyl-trans-pent-2-enoyl-ACPNAD+ oxidoreductase (A-specific) (EC 1.3.1.9), encoded by g.2258.peg.2937.
- H+ + NADH + trans-Hex-2-enoyl-[acyl-carrier protein] -> Hexanoyl-ACP (n-C6:0ACP) + NAD+ in the cytosol. enoyl-[acyl-carrier-protein] reductase (NADH) (n-C6:0) (EC 1.3.1.9), encoded by g.2258.peg.2937.
- 6-methyl-trans-hept-2-enoyl-ACP + H+ + NADH -> 6-methyl-heptanoyl-ACP + NAD+ in the cytosol. 6-methyl-trans-hept-2-enoyl-ACPNAD+ oxidoreductase (A-specific) (EC 1.3.1.9), encoded by g.2258.peg.2937.
- H+ + NADH + trans-Oct-2-enoyl-[acyl-carrier protein] -> NAD+ + Octanoyl-ACP (n-C8:0ACP) in the cytosol. enoyl-[acyl-carrier-protein] reductase (NADH) (n-C8:0) (EC 1.3.1.9), encoded by g.2258.peg.2937.
- 8-methyl-trans-non-2-enoyl-ACP + H+ + NADH -> 8-methyl-nonanoyl-ACP + NAD+ in the cytosol. 8-methyl-trans-non-2-enoyl-ACPNAD+ oxidoreductase (A-specific) (EC 1.3.1.9), encoded by g.2258.peg.2937.
- (S)-3-hydroxybutanoyl-CoA(4-) <-> crotonoyl-CoA(4-) + H2O in the cytosol. 3-hydroxyacyl-CoA dehydratase (3-hydroxybutanoyl-CoA) (EC 4.2.1.17), encoded by g.2258.peg.2939.
- 2-Methylprop-2-enoyl-CoA + H2O -> (S)-3-Hydroxyisobutyryl-CoA in the cytosol. 3-hydroxyacyl-CoA dehydratase (3-hydroxyisobutyryl-CoA) (EC 4.2.1.17), encoded by g.2258.peg.2939.
- (S)-3-Hydroxyoctanoyl-CoA <-> H2O + trans-Oct-2-enoyl-CoA in the cytosol. 3-hydroxyacyl-CoA dehydratase (3-hydroxyoctanoyl-CoA) (EC 4.2.1.17), encoded by g.2258.peg.2939.
- (S)-3-Hydroxydecanoyl-CoA <-> trans-Dec-2-enoyl-CoA + H2O in the cytosol. 3-hydroxyacyl-CoA dehydratase (3-hydroxydecanoyl-CoA) (EC 4.2.1.17), encoded by g.2258.peg.2939.
- (S)-3-Hydroxydodecanoyl-CoA <-> trans-Dodec-2-enoyl-CoA + H2O in the cytosol. 3-hydroxyacyl-CoA dehydratase (3-hydroxydodecanoyl-CoA) (EC 4.2.1.17), encoded by g.2258.peg.2939.
- (S)-3-Hydroxytetradecanoyl-CoA <-> H2O + trans-Tetradec-2-enoyl-CoA in the cytosol. 3-hydroxyacyl-CoA dehydratase (3-hydroxytetradecanoyl-CoA) (EC 4.2.1.17), encoded by g.2258.peg.2939.
- (S)-3-Hydroxyhexadecanoyl-CoA <-> H2O + trans-Hexadec-2-enoyl-CoA in the cytosol. 3-hydroxyacyl-CoA dehydratase (3-hydroxyhexadecanoyl-CoA) (EC 4.2.1.17), encoded by g.2258.peg.2939.
- 2-methylcrotonoyl-CoA(4-) + H2O <-> (2S,3S)-3-hydroxy-2-methylbutanoyl-CoA(4-) in the cytosol. 2-Methylprop-2-enoyl-CoA (2-Methylbut-2-enoyl-CoA) (EC 4.2.1.17), encoded by g.2258.peg.2939.
- ATP + CoA + tetradecanoate (n-C14:0) <-> AMP + Diphosphate + Tetradecanoyl-CoA (n-C14:0CoA) in the cytosol. fatty-acid--CoA ligase (tetradecanoate), encoded by g.2258.peg.2083 or g.2258.peg.75 or g.2258.peg.2699 or g.2258.peg.2667.
- ATP + CoA + Hexadecanoate (n-C16:0) -> AMP + Palmitoyl-CoA (n-C16:0CoA) + Diphosphate in the cytosol. C160 Fatty Acid Activation (EC 6.2.1.3), encoded by g.2258.peg.2083 or g.2258.peg.75 or g.2258.peg.2699 or g.2258.peg.2667.
- ATP + CoA + Hexadecenoate (n-C16:1) <-> AMP + Hexadecenoyl-CoA (n-C16:1CoA) + Diphosphate in the cytosol. Fatty-Acid- Coenzyme A Ligase (Hexadecenoate), encoded by g.2258.peg.2667 or g.2258.peg.2699 or g.2258.peg.2083 or g.2258.peg.75.
- ATP + CoA + octadecanoate (n-C18:0) -> AMP + Diphosphate + Stearoyl-CoA (n-C18:0CoA) in the cytosol. C180 Fatty Acid Activation (EC 6.2.1.3), encoded by g.2258.peg.2083 or g.2258.peg.75 or g.2258.peg.2699 or g.2258.peg.2667.
- ATP + CoA + octadecenoate (n-C18:1) -> AMP + Octadecenoyl-CoA (n-C18:1CoA) + Diphosphate in the cytosol. C181 Fatty Acid Activation (EC 6.2.1.3), encoded by g.2258.peg.2083 or g.2258.peg.75 or g.2258.peg.2699 or g.2258.peg.2667.
- ATP + CoA + Fatty acid (Anteiso-C15:0) <-> fa4coa,Anteiso-C15:0 CoA Anteisopentadecanoyl-CoA + AMP + Diphosphate in the cytosol. fatty-acid--CoA ligase (ANTEISO15) (EC 6.2.1.3), encoded by g.2258.peg.2699 or g.2258.peg.2667 or g.2258.peg.2083 or g.2258.peg.75.
- ATP + CoA + Fatty acid (Anteiso-C17:0) <-> fa12coa,Anteiso-C17:0 CoA Anteisoheptadecanoyl-CoA + AMP + Diphosphate in the cytosol. fatty-acid--CoA ligase (ANTEISO17) (EC 6.2.1.3), encoded by g.2258.peg.2667 or g.2258.peg.2699 or g.2258.peg.75 or g.2258.peg.2083.
- ATP + CoA + Fatty acid (Iso-C14:0) <-> AMP + fa1coa,Iso-C14:0 CoA Isotetradecanoyl-CoA + Diphosphate in the cytosol. fatty-acid--CoA ligase (ISO14) (EC 6.2.1.3), encoded by g.2258.peg.2699 or g.2258.peg.2667 or g.2258.peg.75 or g.2258.peg.2083.
- ATP + CoA + Fatty acid (Iso-C15:0) <-> AMP + fa3coa,Iso-C15:0 CoA Isopentadecanoyl-CoA + Diphosphate in the cytosol. fatty-acid--CoA ligase (ISO15) (EC 6.2.1.3), encoded by g.2258.peg.2699 or g.2258.peg.2667 or g.2258.peg.75 or g.2258.peg.2083.
- ATP + CoA + Fatty acid (iso-C16:0) <-> AMP + fa6coa,Iso-C16:0 CoA Isohexadecanoyl-CoA + Diphosphate in the cytosol. fatty-acid--CoA ligase (ISO16) (EC 6.2.1.3), encoded by g.2258.peg.2699 or g.2258.peg.2667 or g.2258.peg.2083 or g.2258.peg.75.
- ATP + CoA + Fatty acid (Iso-C17:0) <-> AMP + fa11coa, Iso-C17:0 CoA Isoheptadecanoyl-CoA + Diphosphate in the cytosol. fatty-acid--CoA ligase (ISO17) (EC 6.2.1.3), encoded by g.2258.peg.2083 or g.2258.peg.75 or g.2258.peg.2667 or g.2258.peg.2699.

Genes: g.2258.peg.759, g.2258.peg.2316, g.2258.peg.2490, g.2258.peg.2089, g.2258.peg.2125, g.2258.peg.2937, g.2258.peg.2939, g.2258.peg.2083, g.2258.peg.75, g.2258.peg.2699, g.2258.peg.2667

Subsystem: Fatty acid synthesis